D-alanine biosynthesis in Shigella flexneri

Class: Amino-acid biosynthesis. Proteins placed by automatic annotation (unreviewed entries).

Sub-pathway: D-alanine from L-alanine
Step 1 of 1: alanine racemase (EC 5.1.1.1). Genes: dadX (SF1179, A0A0H2VUW9)
  L-alanine = D-alanine [RHEA:20249]
